Organism: Tarenaya hassleriana
Source: MapMan bin assignment (PLAZA 5.0)

Genes assigned to this bin (7):
THA.LOC104810967, THA.LOC104802881, THA.LOC104822314, THA.LOC104820791, THA.LOC104802741, THA.LOC104799589, THA.LOC104824287

MapMan bin: Protein homeostasis > ubiquitin-proteasome system > ubiquitin-fold protein conjugation > Cullin-based ubiquitylation complexes > CUL3-BTB E3 ubiquitin ligase complexes > BTB/POZ substrate adaptor activities > substrate adaptor (BPM)
Identifier: 19.2.2.8.2.2.6
Parent bin: Protein homeostasis > ubiquitin-proteasome system > ubiquitin-fold protein conjugation > Cullin-based ubiquitylation complexes > CUL3-BTB E3 ubiquitin ligase complexes > BTB/POZ substrate adaptor activities
